Benzoate degradation in Vibrio injensis
Subsystem of 1307414.3 (emmamglass/ProbioticsAndWomensHealth), a genome-scale metabolic model of Vibrio injensis. It holds 5 reactions and 8 genes.
The model file names no subsystems; reactions are grouped by the subsystem or pathway that their identifiers have in BiGG, VMH, KEGG or MetaCyc, so a group may be only a fragment of its pathway.
Gene identifiers with a prefix, such as vfl:AL536_20400, appear to be sequence matches in KEGG and can belong to other species.

reaction | equation | compartment | EC | gene rule | PMID
rxn03617_c: 3-hydroxypimeloyl-CoA:NAD+ oxidoreductase | 3-Hydroxypimelyl-CoA + NAD ⇌ 3-Ketopimelyl-CoA + NADH + H+ | cytosol | 1.1.1.259 | vfl:AL536_20400 or van:VAA_00818 or vfu:vfu_A02552 | -
rxn03866_c: dicarboxylate 3oxoacyl-coa thiolase (c7:0) | CoA + 3-Ketopimelyl-CoA ⇌ Acetyl-CoA + Glutaryl-CoA | cytosol | 2.3.1.- | vfl:AL536_15885 or vch:VC2759 | -
rxn02144_c: 4-Carboxymethylbut-3-en-4-olide enol-lactonohydrolase | 3-oxoadipate-enol-lactone + H2O ⇌ 3-Oxoadipate + H+ | cytosol | 3.1.1.24 | pfc:PflA506_3843 | -
rxn00004_c: 4-Hydroxy-4-Methyl-2-Oxoglutarate Pyruvate-Lyase (Pyruvate-Forming) | Parapyruvate ⇌ 2 Pyruvate | cytosol | 4.1.3.17 | nml:Namu_3330 or hfr:G5S34_15260 | -
rxn00255_c: 4-Carboxy-4-Hydroxy-2-Oxoadipate Oxaloacetate-Lyase (Pyruvate-Forming) | 4-Carboxy-4-hydroxy-2-oxoadipate ⇌ Pyruvate + Oxaloacetate | cytosol | 4.1.3.17 | nml:Namu_3330 or hfr:G5S34_15260 | -